Path2Models BMID000000140230: Glycine, serine and threonine metabolism
Organism: Candida dubliniensis (strain CD36 / ATCC MYA-646 / CBS 7987 / NCPF 3949 / NRRL Y-17841)
32 reactions and 34 genes.
The model assigns no subsystems; reactions are grouped by the KEGG pathway of their KEGG reaction, so a group may be only a fragment of its pathway. Arrows are two-way because the pipeline did not curate directions.

reaction | equation | compartment | EC | gene rule | PMID
MNXR1363_i: L-serine hydro-lyase (adding homocysteine; L-cystathionine-forming) | H2O + L-cystathionine dizwitterion ⇌ homocysteine zwitterion + L-serine | intracellular | 4.2.1.22 | CYS4 [CD36_01710] | -
MNXR949_i: Trimethylaminoacetate:L-homosysteine S-methyltransferase | homocysteine zwitterion + betaine ⇌ N,N-dimethylglycine zwitterion + L-methionine zwitterion | intracellular | 2.1.1.5 | SAM4 [CD36_07920] or MET6 [CD36_26580] | -
MNXR5465_i: L-Serine:glyoxylate aminotransferase | L-serine + glyoxylate ⇌ glycine + 3-hydroxypyruvate | intracellular | 2.6.1.45 | CD36_64910 or SHM2 [CD36_64270] or SHM1 [CD36_72980] | -
MNXR5056_i: L-Allothreonine acetaldehyde-lyase | glycine + acetaldehyde ⇌ L-allothreonine zwitterion | intracellular | 4.1.2.48, 4.1.2.49, 4.1.2.5 | GLY1 [CD36_09840] or CD36_30270 | -
MNXR2619_i: 5,10-Methylenetetrahydrofolate:glycine hydroxymethyltransferase | (6R)-5,10-methylenetetrahydrofolate + H2O + glycine ⇌ L-serine + (6S)-5,6,7,8-tetrahydrofolate | intracellular | 2.1.2.1 | SHM2 [CD36_64270] or SHM1 [CD36_72980] or GCV1 [CD36_62730] | -
MNXR4896_i: L-Serine:pyruvate aminotransferase | pyruvate + L-serine ⇌ L-alanine zwitterion + 3-hydroxypyruvate | intracellular | 2.6.1.51 | CD36_64910 | -
MNXR4486_i: O-phospho-L-serine phosphohydrolase | H2O + O-phospho-L-serine ⇌ L-serine + phosphate | intracellular | 3.1.3.2, 3.1.3.26, 3.1.3.3, 3.1.3.8 | SER2 [CD36_17680] | -
MNXR4812_i: L-serine ammonia-lyase | NH4(+) + pyruvate ⇌ L-serine | intracellular | 4.2.1.13, 4.3.1.15, 4.3.1.17, 4.3.1.19 | ILV1 [CD36_20580] | -
MNXR58187_i: CDP-diacylglycerol:L-serine 3-phosphatidyltransferase | H(+) + CMP + 3-sn-phosphatidyl-L-serine ⇌ a CDP-diacylglycerol + L-serine | intracellular | 2.7.8.8 | CHO1 [CD36_10550] | -
MNXR5139_i: L-serine hydro-lyase [adding 1-C-(indol-3-yl)glycerol 3-phosphate; L-tryptophan and glyceraldehyde-3-phosphate-forming] | H2O + D-glyceraldehyde 3-phosphate + L-tryptophan zwitterion ⇌ L-serine + (1S,2R)-1-C-(indol-3-yl)glycerol 3-phosphate(2-) | intracellular | 4.2.1.20 | TRP5 [CD36_45650] | -
MNXR35532_i: L-serine hydro-lyase (adding hydrogen sulfide, L-cysteine-forming) | H2O + L-cysteine zwitterion ⇌ H(+) + L-serine + hydrogen sulfide | intracellular | 4.2.1.22, 4.4.1.1 | CYS4 [CD36_01710] | -
MNXR55550_i: S-aminomethyldihydrolipoylprotein:(6S)-tetrahydrofolate aminomethyltransferase (ammonia-forming) | NH4(+) + dihydrolipoylprotein + (6R)-5,10-methylenetetrahydrofolate ⇌ (6S)-5,6,7,8-tetrahydrofolate + S(8)-aminomethyldihydrolipoylprotein | intracellular | 2.1.2.10 | GCV1 [CD36_62730] or SHM2 [CD36_64270] or SHM1 [CD36_72980] | -
MNXR55549_i: glycine:lipoylprotein oxidoreductase (decarboxylating and acceptor-aminomethylating) | CO(2) + S(8)-aminomethyldihydrolipoylprotein ⇌ glycine + lipoylprotein | intracellular | 1.4.4.2 | GCV2 [CD36_07910] | -
MNXR5055_i: L-threonine acetaldehyde-lyase (glycine-forming) | glycine + acetaldehyde ⇌ L-threonine zwitterion | intracellular | 4.1.2.48, 4.1.2.5 | GLY1 [CD36_09840] or CD36_30270 | -
MNXR5058_i: L-threonine ammonia-lyase (2-oxobutanoate-forming) | NH4(+) + 2-oxobutanoate ⇌ L-threonine zwitterion | intracellular | 4.3.1.19 | ILV1 [CD36_20580] | -
MNXR5064_i: O-phospho-L-homoserine phosphate-lyase (adding water;L-threonine-forming) | O-phosphonato-L-homoserine(2-) + H2O ⇌ L-threonine zwitterion + phosphate | intracellular | 4.2.3.1, 4.2.99.2 | THR4 [CD36_52080] | -
MNXR2774_i: glycine:oxygen oxidoreductase (deaminating) | H2O + glycine + dioxygen ⇌ NH4(+) + hydrogen peroxide + glyoxylate | intracellular | 1.4.3.19, 1.4.3.3 | DAO1 [CD36_03420] or IFG3 [CD36_50460] or CD36_64910 | -
MNXR33777_i: Glycine:2-oxoglutarate aminotransferase | 2-oxoglutarate + glycine ⇌ glyoxylate + L-glutamate | intracellular | 2.6.1.4, 2.6.1.44 | CD36_64910 or DAO1 [CD36_03420] or IFG3 [CD36_50460] | -
MNXR32268_i: 3-Phosphoserine:2-oxoglutarate aminotransferase | 2-oxoglutarate + O-phospho-L-serine ⇌ 3-phospho-hydroxypyruvate + L-glutamate | intracellular | 2.6.1.52 | SER1 [CD36_20600] | -
MNXR4184_i: 3-Phospho-D-glycerate:NAD+ 2-oxidoreductase | H(+) + NADH(2-) + 3-phospho-hydroxypyruvate ⇌ 3-phospho-D-glycerate + NAD(+) | intracellular | 1.1.1.95 | SER33 [CD36_11260] | -
MNXR4195_i: 2-Phospho-D-glycerate 2,3-phosphomutase | 3-phospho-D-glycerate ⇌ 2-phospho-D-glycerate | intracellular | 5.4.2.1, 5.4.2.4 | CD36_00450 or GPM2 [CD36_04070] or GPM1 [CD36_18020] or CD36_21690 or CD36_22050 | -
MNXR2756_i: ATP:(R)-glycerate 3-phosphotransferase | H(+) + 3-phospho-D-glycerate + ADP ⇌ D-glycerate + ATP | intracellular | 2.7.1.31 | CD36_34760 | -
MNXR3044_i: L-Homoserine:NAD+ oxidoreductase | H(+) + NADH(2-) + L-aspartate 4-semialdehyde ⇌ L-homoserine zwitterion + NAD(+) | intracellular | 1.1.1.3 | HOM6 [CD36_02440] | -
MNXR3047_i: ATP:L-homoserine O-phosphotransferase | H(+) + O-phosphonato-L-homoserine(2-) + ADP ⇌ ATP + L-homoserine zwitterion | intracellular | 2.7.1.39 | THR1 [CD36_50650] | -
MNXR3045_i: L-homoserine:NADP+ oxidoreductase | H(+) + L-aspartate 4-semialdehyde + NADPH ⇌ L-homoserine zwitterion + NADP(+) | intracellular | 1.1.1.3 | HOM6 [CD36_02440] | -
MNXR832_i: L-Aspartate-4-semialdehyde:NADP+ oxidoreductase (phosphorylating) | H(+) + 4-phosphonato-L-aspartic acid(2-) + NADPH ⇌ L-aspartate 4-semialdehyde + NADP(+) + phosphate | intracellular | 1.2.1.11 | HOM2 [CD36_17220] | -
MNXR2572_i: dihydrolipoylprotein:NAD+ oxidoreductase | H(+) + NADH(2-) + lipoylprotein ⇌ dihydrolipoylprotein + NAD(+) | intracellular | 1.8.1.4 | LPD1 [CD36_33030] | -
MNXR14580_i: Glycine:ferricytochrome-c oxidoreductase (deaminating) | H2O + 2 ferricytochrome c + glycine ⇌ 2 H(+) + NH4(+) + 2 ferrocytochrome c + glyoxylate | intracellular | 1.4.2.1 | DAO1 [CD36_03420] or IFG3 [CD36_50460] or CD36_64910 | -
MNXR1358_i: L-cystathionine cysteine-lyase (deaminating; 2-oxobutanoate-forming) | H2O + L-cystathionine dizwitterion ⇌ NH4(+) + 2-oxobutanoate + L-cysteine zwitterion | intracellular | 4.4.1.1 | CYS3 [CD36_33930] | -
MNXR314_i: aminoacetone:oxygen oxidoreductase(deaminating) | NH4(+) + hydrogen peroxide + methylglyoxal ⇌ ammonioacetone + H2O + dioxygen | intracellular | 1.4.3.21, 1.4.3.4 | AMO1 [CD36_17890] or AMO2 [CD36_21000] | -
MNXR628_i: succinyl-CoA:glycine C-succinyltransferase (decarboxylating) | H(+) + glycine + succinyl-CoA(5-) ⇌ CoA + CO(2) + 5-aminolevulinate | intracellular | 2.3.1.37 | HEM1 [CD36_26880] | -
MNXR861_i: ATP:L-aspartate 4-phosphotransferase | ATP + L-aspartate(1-) ⇌ 4-phosphonato-L-aspartic acid(2-) + ADP | intracellular | 2.7.2.4 | HOM3 [CD36_45140] | -

Genes: CD36_00450, GPM2, GPM1, CD36_21690, CD36_22050, CD36_34760, CD36_64910, SHM2, SHM1, SER33, CYS4, CYS3, GLY1, CD36_30270, HOM3, SER1, SER2, GCV1, ILV1, DAO1, IFG3, THR4, HOM2, THR1, GCV2, HEM1, HOM6, AMO1, AMO2, LPD1, CHO1, TRP5, SAM4, MET6